Organism: Amphilophus citrinellus. Proteins placed by automatic annotation (unreviewed entries).

Sub-pathway: (S)-3-hydroxy-3-methylglutaryl-CoA from 3-isovaleryl-CoA
Step 1 of 3: isovaleryl-CoA dehydrogenase (EC 1.3.8.4); short-chain acyl-CoA dehydrogenase (EC 1.3.8.1). Genes: ENSACIG00000024018.1 (A0A3Q0TFZ5)
  3-methylbutanoyl-CoA + oxidized [electron-transfer flavoprotein] + H(+) = 3-methylbut-2-enoyl-CoA + reduced [electron-transfer flavoprotein] [RHEA:12276]
  pentanoyl-CoA + oxidized [electron-transfer flavoprotein] + H(+) = (2E)-pentenoyl-CoA + reduced [electron-transfer flavoprotein] [RHEA:43456]
  butanoyl-CoA + oxidized [electron-transfer flavoprotein] + H(+) = (2E)-butenoyl-CoA + reduced [electron-transfer flavoprotein] [RHEA:24004]
  hexanoyl-CoA + oxidized [electron-transfer flavoprotein] + H(+) = (2E)-hexenoyl-CoA + reduced [electron-transfer flavoprotein] [RHEA:43464]
Step 2 of 3: methylcrotonoyl-CoA carboxylase (EC 6.4.1.4). Genes: ENSACIG00000015634.1 (A0A3Q0SEM0), ENSACIG00000023426.1 (A0A3Q0T898)
  3-methylbut-2-enoyl-CoA + hydrogencarbonate + ATP = 3-methyl-(2E)-glutaconyl-CoA + ADP + phosphate + H(+) [RHEA:13589]

Pathway: L-leucine degradation (amino-acid degradation) in Amphilophus citrinellus.
